A KEGG organism pathway
Organism: Prochlorococcus marinus MIT 9303 (Prokaryotes > Bacteria > Cyanobacteriota > Prochlorococcus)
Projected from a reference pathway through KEGG orthologs, so not all of it need apply to this organism.

## Genes
P9303_04261: Uncharacterized conserved protein [K13444; EC 1.8.3.7]
P9303_03781: Hypothetical protein [K06129; EC 3.1.1.5]

Name of this pathway: Lysosome - Prochlorococcus marinus MIT 9303
KEGG pathway pmf04142
Class: Cellular Processes > Transport and catabolism

Lysosomes are membrane-delimited organelles in animal cells serving as the cell's main digestive compartment to which all sorts of macromolecules are delivered for degradation. They contain more than 40 hydrolases in an acidic environment (pH of about 5). After synthesis in the ER, lysosomal enzymes are decorated with mannose-6-phosphate residues, which are recognized by mannose-6-phosphate receptors in the trans-Golgi network. They are packaged into clathrin-coated vesicles and are transported to late endosomes. Substances for digestion are acquired by the lysosomes via a series of processes including endocytosis, phagocytosis, and autophagy.
